Amino sugar and nucleotide sugar metabolism - Sphingobacterium faecium
KEGG pathway sfae00520
Organism: Sphingobacterium faecium (Prokaryotes > Bacteria > Bacteroidota > Sphingobacterium)
The steps and any description are KEGG's general ones. This genome's genes are matched to them by orthology.
Class: Metabolism > Glycan biosynthesis and metabolism

UDP-Gal biosynthesis, Gal => UDP-Gal (module M00554, complete in this genome)
1. alpha-D-Galactose => alpha-D-Galactose 1-phosphate. ATP + alpha-D-Galactose <=> ADP + alpha-D-Galactose 1-phosphate (R01092, EC 2.7.1.6). Catalysed by galactokinase: galK (MUK51_17110).
2. alpha-D-Galactose 1-phosphate <=> UDP-alpha-D-galactose. UDP-glucose + alpha-D-Galactose 1-phosphate <=> D-Glucose 1-phosphate + UDP-alpha-D-galactose (R00955, EC 2.7.7.12). Catalysed by UDPglucose--hexose-1-phosphate uridylyltransferase: MUK51_17115.

UDP-Galf biosynthesis, UDP-Glc => UDP-Galf (module M01004, complete in this genome)
1. UDP-glucose <=> UDP-alpha-D-galactose (R00291, EC 5.1.3.2). Catalysed by UDP-glucose 4-epimerase: galE (MUK51_17090).
2. UDP-alpha-D-galactose <=> UDP-alpha-D-galactofuranose (R00505, EC 5.4.99.9). Catalysed by UDP-galactopyranose mutase: glf (MUK51_06255), glf (MUK51_19320).

UDP-MurNAc biosynthesis, Fru-6P => UDP-MurNAc (module M00995, partly present)
1. D-Fructose 6-phosphate => D-Glucosamine 6-phosphate. L-Glutamine + D-Fructose 6-phosphate <=> L-Glutamate + D-Glucosamine 6-phosphate (R00768, EC 2.6.1.16). Catalysed by glutamine---fructose-6-phosphate transaminase (isomerizing): glmS (MUK51_05520).
2. D-Glucosamine 6-phosphate <=> alpha-D-Glucosamine 1-phosphate. Reaction R02060. No gene is listed for this step.
3. alpha-D-Glucosamine 1-phosphate => N-Acetyl-alpha-D-glucosamine 1-phosphate. Reaction R05332. No gene is listed for this step.
4. N-Acetyl-alpha-D-glucosamine 1-phosphate => UDP-N-acetyl-alpha-D-glucosamine. Reaction R00416. No gene is listed for this step.
5. UDP-N-acetyl-alpha-D-glucosamine => UDP-N-acetyl-3-(1-carboxyvinyl)-D-glucosamine. Phosphoenolpyruvate + UDP-N-acetyl-alpha-D-glucosamine <=> UDP-N-acetyl-3-(1-carboxyvinyl)-D-glucosamine + Orthophosphate (R00660, EC 2.5.1.7). Catalysed by UDP-N-acetylglucosamine 1-carboxyvinyltransferase: murA (MUK51_10535).
6. UDP-N-acetyl-3-(1-carboxyvinyl)-D-glucosamine => UDP-N-acetylmuramate. UDP-N-acetylmuramate + NAD+ <=> UDP-N-acetyl-3-(1-carboxyvinyl)-D-glucosamine + NADH + H+ (R03191, EC 1.3.1.98). Catalysed by UDP-N-acetylmuramate dehydrogenase: murB (MUK51_13330). Alternatively: UDP-N-acetylmuramate + NADP+ <=> UDP-N-acetyl-3-(1-carboxyvinyl)-D-glucosamine + NADPH + H+ (R03192, EC 1.3.1.98). Catalysed by UDP-N-acetylmuramate dehydrogenase: murB.

UDP-Glc biosynthesis, Glc => UDP-Glc (module M00549, partly present)
1. alpha-D-Glucose => alpha-D-Glucose 6-phosphate. ATP + alpha-D-Glucose <=> ADP + alpha-D-Glucose 6-phosphate (R01786, EC 2.7.1.2). Catalysed by glucokinase: MUK51_05615.
2. alpha-D-Glucose 6-phosphate <=> D-Glucose 1-phosphate. D-Glucose 1-phosphate <=> alpha-D-Glucose 6-phosphate (R00959, EC 5.4.2.2). Catalysed by phosphoglucomutase: MUK51_17820.
3. D-Glucose 1-phosphate <=> UDP-glucose. Reaction R00289. No gene is listed for this step.

UDP-Xyl/L-Ara biosynthesis, UDP-Glc => UDP-Xyl => UDP-L-Ala (module M00997, partly present)
1. UDP-glucose => UDP-glucuronate. UDP-glucose + H2O + 2 NAD+ <=> UDP-glucuronate + 2 NADH + 2 H+ (R00286, EC 1.1.1.22). Catalysed by UDPglucose 6-dehydrogenase: MUK51_19260.
2. UDP-glucuronate => UDP-D-xylose. UDP-glucuronate <=> UDP-D-xylose + CO2 (R01384, EC 4.1.1.35). Catalysed by UDP-glucuronate decarboxylase: MUK51_19255.
3. UDP-D-xylose <=> UDP-L-arabinose. Reaction R01473. No gene is listed for this step.

GDP-Man biosynthesis, Man => GDP-Man (module M01015, partly present)
1. D-Mannose => D-Mannose 6-phosphate. Reaction R01326. No gene is listed for this step.
2. D-Mannose 6-phosphate <=> D-Mannose 1-phosphate (R01818, EC 5.4.2.8). Catalysed by phosphomannomutase: glmM (MUK51_03890).
3. D-Mannose 1-phosphate <=> GDP-mannose. GTP + D-Mannose 1-phosphate <=> Diphosphate + GDP-mannose (R00885, EC 2.7.7.13). Catalysed by mannose-1-phosphate guanylyltransferase: MUK51_19155.

Further reactions
  1,6-Anhydro-N-acetyl-beta-muramate => N-Acetylmuramic acid 6-phosphate. ATP + 1,6-Anhydro-N-acetyl-beta-muramate + H2O <=> ADP + N-Acetylmuramic acid 6-phosphate (R12755, EC 2.7.1.170). Catalysed by anhydro-N-acetylmuramic acid kinase: MUK51_18180.
  D-Glucosamine 6-phosphate => D-Fructose 6-phosphate. D-Glucosamine 6-phosphate + H2O <=> D-Fructose 6-phosphate + Ammonia (R00765, EC 3.5.99.6). Catalysed by glucosamine-6-phosphate deaminase: nagB (MUK51_17690).
  UDP-N-acetyl-alpha-D-glucosamine <=> UDP-N-acetyl-D-mannosamine (R00420, EC 5.1.3.14). Catalysed by UDP-N-acetylglucosamine 2-epimerase (non-hydrolysing): wecB (MUK51_19395).
  N-Acetyl-D-glucosamine <=> N-Acetyl-D-mannosamine (R01207, EC 5.1.3.8). Catalysed by N-acylglucosamine 2-epimerase: MUK51_17770.
  N-Acetyl-D-glucosamine 6-phosphate => D-Glucosamine 6-phosphate. N-Acetyl-D-glucosamine 6-phosphate + H2O <=> D-Glucosamine 6-phosphate + Acetate (R02059, EC 3.5.1.25). Catalysed by N-acetylglucosamine-6-phosphate deacetylase: nagA (MUK51_20510).
  Chitobiose => N-Acetyl-D-glucosamine. Chitobiose + H2O <=> 2 N-Acetyl-D-glucosamine (R00022, EC 3.2.1.52). Catalysed by beta-N-acetylhexosaminidase: MUK51_19080; hexosaminidase: MUK51_07840, MUK51_15645, MUK51_16015.
  N-Acetylmuramic acid 6-phosphate <=> N-Acetyl-D-glucosamine 6-phosphate. (R)-Lactate + N-Acetyl-D-glucosamine 6-phosphate <=> N-Acetylmuramic acid 6-phosphate + H2O (R08555, EC 4.2.1.126). Catalysed by N-acetylmuramic acid 6-phosphate etherase: murQ (MUK51_20570).
  alpha-D-Glucose 6-phosphate <=> beta-D-Fructose 6-phosphate (R02740, EC 5.3.1.9). Catalysed by glucose-6-phosphate isomerase: pgi (MUK51_18910).
  alpha-D-Glucose 6-phosphate <=> D-Fructose 6-phosphate (R13199, EC 5.3.1.9). Catalysed by glucose-6-phosphate isomerase: pgi.
  D-Glucose 1-phosphate <=> ADP-glucose. ATP + D-Glucose 1-phosphate <=> Diphosphate + ADP-glucose (R00948, EC 2.7.7.27). Catalysed by glucose-1-phosphate adenylyltransferase: MUK51_11735.
  D-Glucose 1-phosphate => dTDP-glucose. dTTP + D-Glucose 1-phosphate <=> Diphosphate + dTDP-glucose (R02328, EC 2.7.7.24). Catalysed by glucose-1-phosphate thymidylyltransferase: rfbA (MUK51_19305).
  1,4-beta-D-Xylan => D-Xylose. D-Xylose + 1,4-beta-D-Xylan <=> 1,4-beta-D-Xylan + H2O (R01433, EC 3.2.1.37). Catalysed by xylan 1,4-beta-xylosidase: MUK51_14430.
  UDP-L-arabinose <=> UDP-L-arabinofuranose (R09009, EC 5.4.99.9). Catalysed by UDP-galactopyranose mutase: glf.
  Arabinan => L-Arabinose. Arabinan + H2O <=> Arabinan + L-Arabinose (R01762, EC 3.2.1.55). Catalysed by alpha-L-arabinofuranosidase: MUK51_06460; arabinoxylan arabinofuranohydrolase: MUK51_09225, MUK51_11835.

Modules complete in this genome
  UDP-Gal biosynthesis, Gal => UDP-Gal (M00554)
  UDP-Galf biosynthesis, UDP-Glc => UDP-Galf (M01004)
